Organism: Mus musculus (translated from human by orthology)

Regulation collected from pathway and interaction resources:
- Akt1 (RAC-alpha serine/threonine-protein kinase) acts on [this gene product] [HPRD, PhosphoSite, SIGNOR, iPTMnet; PMID 19332537, 25342745]
- Map3k3 (Mitogen-activated protein kinase kinase kinase 3) acts on [this gene product] [PhosphoPoint, SPIKE; PMID 14743216, 17145710]
- Ripk3 (Receptor-interacting serine/threonine-protein kinase 3) acts on [this gene product] [PhosphoPoint, SPIKE; PMID 14743216, 17145710]
- Rps6kb1 (Ribosomal protein S6 kinase beta-1) acts on [this gene product] [HPRD, PhosphoSite, REACH, SIGNOR, iPTMnet; PMID 19332537, 21440620]
- Tbk1 (Serine/threonine-protein kinase TBK1) acts on [this gene product] [PhosphoPoint, SPIKE; PMID 14743216, 17145710]
- Rps6ka1 activates [this gene product] [HPRD, PhosphoSite, SIGNOR, iPTMnet; PMID 21440620]
- Esr1 (Estrogen receptor) regulates transcription of [this gene product] [HTRIdb; PMID 18414489]
- Phosphorylation at Ser260 by Rps6kb1 [HPRD, PhosphoSite, REACH, SIGNOR; PMID 19332537, 21440620]; Akt1 [HPRD, PhosphoSite, SIGNOR; PMID 19332537]; Rps6ka1 [SIGNOR; PMID 21440620]; Rps6ka1 [HPRD, PhosphoSite, SIGNOR; PMID 21440620]
- Binding partners, no direction known: Actb [HINT, HPRD; PMID 11580269, 35271311, 38307855, 10748209]; Atg10 [SPIKE; PMID 20562859]; Atg3 [SPIKE; PMID 20562859]; Bbs7 [HINT, IntAct; PMID 20080638, 22500027]; Cct4 [HINT, HuRI, IntAct; PMID 30955883, 31253771, 33836586, 33961781, 35271311, 35449234, 36493755, 37193829, 37852256, 38307855, 30021884, 32296183]; Cct5 [HINT, IntAct; PMID 30955883, 31253771, 33836586, 33961781, 35271311, 35449234, 36493755, 37193829, 37852256, 38307855, 30021884]; Cct7 [HINT, IntAct; PMID 30955883, 33836586, 33961781, 35271311, 35449234, 36493755, 37193829, 37852256, 38307855, 30021884]; Tcp1 [HINT, IntAct; PMID 33836586, 33961781, 35271311, 35449234, 36493755, 37193829, 37852256, 38307855, 30021884]; Tecpr1 [SPIKE; PMID 20562859]; Znrd2 [HuRI, IntAct; PMID 25416956, 32296183]

Target: Cct2
Identifier: P80314
Protein name: T-complex protein 1 subunit beta